CTP biosynthesis via de novo pathway in Flavobacterium oncorhynchi

Class: Pyrimidine metabolism. Proteins placed by automatic annotation (unreviewed entries).

Sub-pathway: UDP from UMP (UMPK route)
Step 1 of 1: UMP kinase (EC 2.7.4.22). Genes: pyrH (B0A75_10955, A0A226I1S5)
  UMP + ATP = UDP + ADP [RHEA:24400]

Sub-pathway: CTP from UDP
Step 2 of 2: CTP synthase (glutamine hydrolyzing) (EC 6.3.4.2). Genes: pyrG (B0A75_15065, A0A226HX43)
  UTP + L-glutamine + ATP + H2O = CTP + L-glutamate + ADP + phosphate + 2 H(+) [RHEA:26426]
  L-glutamine + H2O = L-glutamate + NH4(+) [RHEA:15889]
  UTP + NH4(+) + ATP = CTP + ADP + phosphate + 2 H(+) [RHEA:16597]
